One subsystem of EMBL GEMs Echinicola vietnamensis DSM 17526, a genome-scale metabolic model of Echinicola vietnamensis DSM 17526: 3 reactions and 3 genes.
The model file names no subsystems; reactions are grouped by the subsystem or pathway that their identifiers have in BiGG, VMH, KEGG or MetaCyc, so a group may be only a fragment of its pathway.

1. ACP1 FMN, EC 3.1.3.2
   FMN + H2O => Phosphate + Riboflavin  (cytosol)
   Genes: WP_015267153.1

2. GTP cyclohydrolase II
   GTP + 3 H2O => Formate + 2 H+ + Diphosphate + 2 5 Diamino 6 hydroxy 4 5 phosphoribosylamino pyrimidine  (cytosol)
   Genes: WP_041739938.1

3. Diaminohydroxyphosphoribosylaminopyrimidine deaminase
   H+ + H2O + 2 5 Diamino 6 hydroxy 4 5 phosphoribosylamino pyrimidine => 5-Amino-6-(5'-phosphoribosylamino)uracil + Ammonium  (cytosol)
   Genes: WP_015264799.1

Genes: WP_015267153.1, WP_015264799.1, WP_041739938.1

Subsystem: Riboflavin metabolism